One subsystem of Psychrobacter_glaciei_S2_bc02_testmultiplegenomes (TheMEMOLab/SalmonMicrobialGenomeAtlas_SMGA), a genome-scale metabolic model of Psychrobacter glaciei: 8 reactions and 7 genes.

- 5-amino-1-(5-phospho-D-ribosyl)imidazole + H2O + NAD+ => 4-Amino-2-methyl-5-phosphomethylpyrimidine + 2 Formate + 3 H+ + NADH in the cytosol. 4-amino-2-methyl-5-phosphomethylpyrimidine synthetase, encoded by Psychrobacter_glaciei_S2_bc02__testmultiplegenomes.RAST.CDS.2107.
- 4-Amino-2-methyl-5-phosphomethylpyrimidine + ATP => 2-Methyl-4-amino-5-hydroxymethylpyrimidine diphosphate + ADP in the cytosol. phosphomethylpyrimidine kinase (EC 2.7.4.7), encoded by Psychrobacter_glaciei_S2_bc02__testmultiplegenomes.RAST.CDS.2236 or Psychrobacter_glaciei_S2_bc02__testmultiplegenomes.RAST.CDS.2237.
- 2-Methyl-4-amino-5-hydroxymethylpyrimidine diphosphate + 4-Methyl-5-(2-phosphoethyl)-thiazole + H+ => Diphosphate + Thiamin monophosphate in the cytosol. thiamine-phosphate diphosphorylase (EC 2.5.1.3), encoded by Psychrobacter_glaciei_S2_bc02__testmultiplegenomes.RAST.CDS.2968 or Psychrobacter_glaciei_S2_bc02__testmultiplegenomes.RAST.CDS.2969.
- ATP + Thiamin monophosphate => ADP + Thiamine diphosphate in the cytosol. thiamine-phosphate kinase (EC 2.7.4.16), encoded by Psychrobacter_glaciei_S2_bc02__testmultiplegenomes.RAST.CDS.1850.
- 5-amino-1-(5-phospho-D-ribosyl)imidazole + S-Adenosyl-L-methionine => 4-Amino-2-methyl-5-phosphomethylpyrimidine + carbon monoxide + 5-Deoxyadenosine + Formate + 2 H+ + L-methionine in the cytosol. 4-amino-2-methyl-5-phosphomethylpyrimidine synthetase, encoded by Psychrobacter_glaciei_S2_bc02__testmultiplegenomes.RAST.CDS.2107.
- ATP + Thiamin => ADP + H+ + Thiamin monophosphate in the cytosol. thiamine kinase (EC 2.7.1.89), no gene assigned.
- H2O + Thiamin => 4-Amino-5-hydroxymethyl-2-methylpyrimidine + 4-Methyl-5-(2-hydroxyethyl)-thiazole + H+ in the cytosol. thiaminase (EC 3.5.99.2), encoded by Psychrobacter_glaciei_S2_bc02__testmultiplegenomes.RAST.CDS.813.
- 4-Amino-5-hydroxymethyl-2-methylpyrimidine + ATP => 4-Amino-2-methyl-5-phosphomethylpyrimidine + ADP + H+ in the cytosol. hydroxymethylpyrimidine kinase (ATP) (EC 2.7.1.49), encoded by Psychrobacter_glaciei_S2_bc02__testmultiplegenomes.RAST.CDS.2236 or Psychrobacter_glaciei_S2_bc02__testmultiplegenomes.RAST.CDS.2237.

Subsystem: Thiamine metabolism